Organism: Holospora obtusa F1. Proteins placed by automatic annotation (unreviewed entries).

Sub-pathway: L-seryl-tRNA(Sec) from L-serine and tRNA(Sec)
Step 1 of 1: serine--tRNA ligase (EC 6.1.1.11). Genes: serS (P618_200519, W6TU16)
  tRNA(Ser) + L-serine + ATP = L-seryl-tRNA(Ser) + AMP + diphosphate + H(+) [RHEA:12292]
  tRNA(Sec) + L-serine + ATP = L-seryl-tRNA(Sec) + AMP + diphosphate + H(+) [RHEA:42580]

Pathway: selenocysteinyl-tRNA(Sec) biosynthesis (aminoacyl-trna biosynthesis) in Holospora obtusa F1.
